A KEGG organism pathway
Organism: Halobacillus halophilus (Prokaryotes > Bacteria > Bacilli > Halobacillus)
The steps and any description are KEGG's general ones. This genome's genes are matched to them by orthology.

[Reaction sequence 1]
(1) 5-Phospho-alpha-D-ribose 1-diphosphate <=> 1-(5-Phospho-D-ribosyl)-ATP. 1-(5-Phospho-D-ribosyl)-ATP + Diphosphate <=> ATP + 5-Phospho-alpha-D-ribose 1-diphosphate (R01071, EC 2.4.2.17). Catalysed by ATP phosphoribosyltransferase: hisG (HBHAL_4025); ATP phosphoribosyltransferase regulatory subunit: HBHAL_4026.
(2) 1-(5-Phospho-D-ribosyl)-ATP => Phosphoribosyl-AMP. 1-(5-Phospho-D-ribosyl)-ATP + H2O <=> Phosphoribosyl-AMP + Diphosphate (R04035, EC 3.6.1.31). Catalysed by phosphoribosyl-AMP cyclohydrolase / phosphoribosyl-ATP pyrophosphohydrolase: hisI (HBHAL_4019).
(3) Phosphoribosyl-AMP => 5-(5-Phospho-D-ribosylaminoformimino)-1-(5-phosphoribosyl)-imidazole-4-carboxamide. Phosphoribosyl-AMP + H2O <=> 5-(5-Phospho-D-ribosylaminoformimino)-1-(5-phosphoribosyl)-imidazole-4-carboxamide (R04037, EC 3.5.4.19). Catalysed by phosphoribosyl-AMP cyclohydrolase / phosphoribosyl-ATP pyrophosphohydrolase: hisI.
(4) 5-(5-Phospho-D-ribosylaminoformimino)-1-(5-phosphoribosyl)-imidazole-4-carboxamide <=> N-(5'-Phospho-D-1'-ribulosylformimino)-5-amino-1-(5''-phospho-D-ribosyl)-4-imidazolecarboxamide (R04640, EC 5.3.1.16). Catalysed by phosphoribosylformimino-5-aminoimidazole carboxamide ribotide isomerase: hisA (HBHAL_4021).
(5) N-(5'-Phospho-D-1'-ribulosylformimino)-5-amino-1-(5''-phospho-D-ribosyl)-4-imidazolecarboxamide => D-erythro-1-(Imidazol-4-yl)glycerol 3-phosphate. N-(5'-Phospho-D-1'-ribulosylformimino)-5-amino-1-(5''-phospho-D-ribosyl)-4-imidazolecarboxamide + L-Glutamine <=> D-erythro-1-(Imidazol-4-yl)glycerol 3-phosphate + 1-(5'-Phosphoribosyl)-5-amino-4-imidazolecarboxamide + L-Glutamate (R04558, EC 4.3.2.10). Catalysed by imidazole glycerol-phosphate synthase subunit HisF: hisF (HBHAL_4020); imidazole glycerol-phosphate synthase subunit HisH: hisH (HBHAL_4022).
(6) D-erythro-1-(Imidazol-4-yl)glycerol 3-phosphate => 3-(Imidazol-4-yl)-2-oxopropyl phosphate. D-erythro-1-(Imidazol-4-yl)glycerol 3-phosphate <=> 3-(Imidazol-4-yl)-2-oxopropyl phosphate + H2O (R03457, EC 4.2.1.19). Catalysed by imidazoleglycerol-phosphate dehydratase: hisB (HBHAL_4023).
(7) 3-(Imidazol-4-yl)-2-oxopropyl phosphate <=> L-Histidinol phosphate. L-Histidinol phosphate + 2-Oxoglutarate <=> 3-(Imidazol-4-yl)-2-oxopropyl phosphate + L-Glutamate (R03243, EC 2.6.1.9). Catalysed by histidinol-phosphate aminotransferase: HBHAL_2370, HBHAL_3276.
(8) L-Histidinol phosphate => L-Histidinol. L-Histidinol phosphate + H2O <=> L-Histidinol + Orthophosphate (R03013, EC 3.1.3.15). Catalysed by histidinol-phosphatase (PHP family): hisJ1 (HBHAL_3796), hisJ2 (HBHAL_5133).
(9) L-Histidinol => L-Histidinal. L-Histidinol + NAD+ <=> L-Histidinal + NADH + H+ (R03012, EC 1.1.1.23). Catalysed by histidinol dehydrogenase: hisD (HBHAL_4024).
(10) L-Histidinal => L-Histidine. L-Histidinal + H2O + NAD+ <=> L-Histidine + NADH + H+ (R01163, EC 1.1.1.23). Catalysed by histidinol dehydrogenase: hisD.

[Further reactions]
  Imidazole-4-acetaldehyde => Imidazole-4-acetate. Imidazole-4-acetaldehyde + NAD+ + H2O <=> Imidazole-4-acetate + NADH + H+ (R04065, EC 1.2.1.3). Catalysed by aldehyde dehydrogenase (NAD+): HBHAL_1329, HBHAL_2984, HBHAL_3435.

This pathway is Histidine metabolism - Halobacillus halophilus.
KEGG pathway hhd00340
Class: Metabolism > Amino acid metabolism

[Modules complete in this genome]
  Histidine biosynthesis, PRPP => histidine (M00026)
